# DCAR_006949 targets

Organism: Daucus carota
Source: PlantRegMap
Method: promoter scan with the factor's binding motif, no further support

Genes with the motif in their promoter (412):
DCAR_000337, DCAR_000683, DCAR_000702, DCAR_000730, DCAR_000977, DCAR_001096, DCAR_001155, DCAR_001188, DCAR_001218, DCAR_001280, DCAR_001796, DCAR_001821, DCAR_001836, DCAR_002098, DCAR_002119, DCAR_002144, DCAR_002299, DCAR_002409, DCAR_002597, DCAR_002607, DCAR_002617, DCAR_002782, DCAR_002847, DCAR_002852, DCAR_002904,
DCAR_002924, DCAR_002932, DCAR_002968, DCAR_002984, DCAR_003014, DCAR_003015, DCAR_003128, DCAR_003145, DCAR_003196, DCAR_003262, DCAR_003307, DCAR_003332, DCAR_003392, DCAR_003461, DCAR_003484, DCAR_003521, DCAR_003620, DCAR_003666, DCAR_003672, DCAR_003858, DCAR_003931, DCAR_004092, DCAR_004102, DCAR_004183, DCAR_004210,
DCAR_004222, DCAR_004388, DCAR_004610, DCAR_004661, DCAR_004685, DCAR_004700, DCAR_004720, DCAR_004752, DCAR_004778, DCAR_004906, DCAR_004971, DCAR_005029, DCAR_005075, DCAR_005158, DCAR_005195, DCAR_005259, DCAR_005306, DCAR_005333, DCAR_005405, DCAR_005459, DCAR_005462, DCAR_005519, DCAR_005549, DCAR_005603, DCAR_005713,
DCAR_005748, DCAR_005827, DCAR_005953, DCAR_006206, DCAR_006250, DCAR_006506, DCAR_006622, DCAR_006735, DCAR_006753, DCAR_006802, DCAR_006830, DCAR_006891, DCAR_006949, DCAR_007000, DCAR_007293, DCAR_007323, DCAR_007383, DCAR_007417, DCAR_007485, DCAR_007782, DCAR_007794, DCAR_007939, DCAR_007953, DCAR_007958, DCAR_008060,
DCAR_008066, DCAR_008073, DCAR_008092, DCAR_008118, DCAR_008173, DCAR_008238, DCAR_008251, DCAR_008404, DCAR_008460, DCAR_008592, DCAR_008786, DCAR_008910, DCAR_008947, DCAR_008966, DCAR_008970, DCAR_008988, DCAR_009050, DCAR_009068, DCAR_009134, DCAR_009171, DCAR_009207, DCAR_009209, DCAR_009232, DCAR_009254, DCAR_009281,
DCAR_009356, DCAR_009458, DCAR_009479, DCAR_009556, DCAR_009557, DCAR_009606, DCAR_009636, DCAR_009654, DCAR_009916, DCAR_010014, DCAR_010057, DCAR_010137, DCAR_010154, DCAR_010188, DCAR_010209, DCAR_010759, DCAR_010771, DCAR_010825, DCAR_010851, DCAR_010964, DCAR_011038, DCAR_011065, DCAR_011594, DCAR_011667, DCAR_011791,
DCAR_011795, DCAR_011858, DCAR_011859, DCAR_011913, DCAR_012227, DCAR_012231, DCAR_012281, DCAR_012319, DCAR_012456, DCAR_012487, DCAR_012498, DCAR_012505, DCAR_012621, DCAR_012695, DCAR_012751, DCAR_012815, DCAR_012862, DCAR_013007, DCAR_013081, DCAR_013413, DCAR_013414, DCAR_013540, DCAR_013621, DCAR_013630, DCAR_013699,
DCAR_013873, DCAR_014230, DCAR_014240, DCAR_014271, DCAR_014397, DCAR_014469, DCAR_014576, DCAR_014682, DCAR_014719, DCAR_014840, DCAR_014848, DCAR_014893, DCAR_014920, DCAR_014945, DCAR_014971, DCAR_015002, DCAR_015013, DCAR_015016, DCAR_015074, DCAR_015121, DCAR_015362, DCAR_015426, DCAR_015459, DCAR_015587, DCAR_015659,
DCAR_015708, DCAR_015711, DCAR_015813, DCAR_015908, DCAR_016013, DCAR_016076, DCAR_016119, DCAR_016299, DCAR_016894, DCAR_017007, DCAR_017046, DCAR_017407, DCAR_017439, DCAR_017484, DCAR_017515, DCAR_017611, DCAR_017614, DCAR_017732, DCAR_017779, DCAR_017814, DCAR_017820, DCAR_018009, DCAR_018079, DCAR_018101, DCAR_018269,
DCAR_018311, DCAR_018380, DCAR_018398, DCAR_018407, DCAR_018706, DCAR_018721, DCAR_018890, DCAR_018891, DCAR_018907, DCAR_018948, DCAR_018949, DCAR_018975, DCAR_018988, DCAR_019111, DCAR_019112, DCAR_019305, DCAR_019460, DCAR_019483, DCAR_019711, DCAR_019808, DCAR_019910, DCAR_020141, DCAR_020142, DCAR_020185, DCAR_020342,
DCAR_020455, DCAR_020550, DCAR_020796, DCAR_021522, DCAR_021529, DCAR_021598, DCAR_021742, DCAR_021745, DCAR_021784, DCAR_021964, DCAR_021971, DCAR_022015, DCAR_022054, DCAR_022067, DCAR_022369, DCAR_022440, DCAR_022461, DCAR_022474, DCAR_022493, DCAR_022539, DCAR_022616, DCAR_022943, DCAR_022987, DCAR_023004, DCAR_023125,
DCAR_023160, DCAR_023171, DCAR_023217, DCAR_023241, DCAR_023353, DCAR_023574, DCAR_023613, DCAR_023630, DCAR_023631, DCAR_023717, DCAR_023856, DCAR_023953, DCAR_023976, DCAR_024036, DCAR_024037, DCAR_024091, DCAR_024293, DCAR_024322, DCAR_024345, DCAR_024399, DCAR_024415, DCAR_024540, DCAR_024607, DCAR_024777, DCAR_024880,
DCAR_024909, DCAR_024948, DCAR_025147, DCAR_025227, DCAR_025294, DCAR_025305, DCAR_025398, DCAR_025587, DCAR_025630, DCAR_025632, DCAR_025641, DCAR_025695, DCAR_025906, DCAR_026054, DCAR_026068, DCAR_026122, DCAR_026153, DCAR_026252, DCAR_026275, DCAR_026529, DCAR_026809, DCAR_026853, DCAR_026906, DCAR_027100, DCAR_027110,
DCAR_027131, DCAR_027250, DCAR_027314, DCAR_027369, DCAR_027486, DCAR_027573, DCAR_027591, DCAR_027611, DCAR_027677, DCAR_027712, DCAR_027805, DCAR_027825, DCAR_027879, DCAR_027929, DCAR_027955, DCAR_027965, DCAR_028021, DCAR_028345, DCAR_028409, DCAR_028495, DCAR_028580, DCAR_028581, DCAR_028675, DCAR_028696, DCAR_028700,
DCAR_028753, DCAR_028851, DCAR_028918, DCAR_028965, DCAR_028970, DCAR_029149, DCAR_029164, DCAR_029268, DCAR_029285, DCAR_029471, DCAR_029513, DCAR_029522, DCAR_029625, DCAR_029684, DCAR_029700, DCAR_029737, DCAR_029758, DCAR_029809, DCAR_029837, DCAR_029859, DCAR_029917, DCAR_029938, DCAR_030064, DCAR_030070, DCAR_030200,
DCAR_030218, DCAR_030303, DCAR_030313, DCAR_030382, DCAR_030724, DCAR_030842, DCAR_030862, DCAR_030880, DCAR_030882, DCAR_030911, DCAR_030941, DCAR_030981, DCAR_031072, DCAR_031080, DCAR_031184, DCAR_031474, DCAR_031490, DCAR_031500, DCAR_031506, DCAR_031508, DCAR_031567, DCAR_031666, DCAR_031741, DCAR_031795, DCAR_031802,
DCAR_031829, DCAR_031883, DCAR_031884, DCAR_031907, DCAR_031984, DCAR_032338, DCAR_032352, DCAR_032354, DCAR_032491, DCAR_032513, DCAR_032514, DCAR_032515
